Galactose metabolism in Methylacidimicrobium tartarophylax

Class: Carbohydrate metabolism. Proteins placed by automatic annotation (unreviewed entries).

Member: UDP-glucose 4-epimerase (EC 5.1.3.2). Genes: galE (MAMT_00718, A0A5E6M8I0)
  UDP-alpha-D-glucose = UDP-alpha-D-galactose [RHEA:22168]
